Butanoate metabolism in Kutzneria albida DSM 43870
Subsystem of EMBL GEMs Kutzneria albida DSM 43870, a genome-scale metabolic model of Kutzneria albida DSM 43870. It holds 3 reactions and 3 genes.
The model file names no subsystems; reactions are grouped by the subsystem or pathway that their identifiers have in BiGG, VMH, KEGG or MetaCyc, so a group may be only a fragment of its pathway.

1. Acetoin dehydrogenase, EC 1.1.1.303
   Nicotinamide adenine dinucleotide + R Acetoin -> H+ + Nicotinamide adenine dinucleotide - reduced + Diacetyl  (cytosol)
   Genes: WP_025357727.1

2. Acetoin dehydrogenase
   Nicotinamide adenine dinucleotide phosphate + R Acetoin -> H+ + Nicotinamide adenine dinucleotide phosphate - reduced + Diacetyl  (cytosol)
   Genes: WP_025357727.1

3. HCO3 equilibration reaction, EC 4.2.1.1
   CO2 + H2O <-> H+ + Bicarbonate  (cytosol)
   Genes: WP_025360486.1 or WP_081789674.1 (can also be spontaneous)

Genes: WP_025357727.1, WP_025360486.1, WP_081789674.1